16bestgem Fistulifera solaris: juniperonate biosynthesis
Organism: Fistulifera solaris
3 reactions and 24 genes.

- (2E,11Z,14Z,17Z)-icosatetraenoyl-CoA + NADH + H+ → (11Z,14Z,17Z)-icosatrienoyl-CoA + NAD+ in the cytosol. RXN-12997, encoded by (FisN_10Lh098 and FisN_10Hh098) or (FisN_1Lh541 and FisN_1Hh541).
- malonyl-CoA + α-linolenoyl-CoA + H+ → (11Z,14Z,17Z)-3-oxoicosatrienoyl-CoA + CoA + CO2 in the cytosol. RXN-13441, encoded by (FisN_9Hh050 and FisN_9Lh050) or (FisN_19Lh182 and FisN_19Lh180 and FisN_19Hh181 and FisN_19Lh181 and FisN_19Hh180 and FisN_19Hh182) or (FisN_20Lh154 and FisN_20Hh154) or (FisN_8Lh102 and FisN_8Hh102) or (FisN_9Hh354 and FisN_9Lh354) or (FisN_5Hh313 and FisN_5Lh313).
- (11Z,14Z,17Z)-3-oxoicosatrienoyl-CoA + NAD(P)H + H+ → (3R,11Z,14Z,17Z)-3-hydroxyicosatrienoyl-CoA + NAD(P)+ in the cytosol. RXN-12994, encoded by (FisN_12Hh227 and FisN_12Lh227) or (FisN_18Hh181 and FisN_18Lh181).

Genes: FisN_12Hh227, FisN_12Lh227, FisN_18Hh181, FisN_18Lh181, FisN_10Lh098, FisN_10Hh098, FisN_1Lh541, FisN_1Hh541, FisN_9Hh050, FisN_9Lh050, FisN_19Lh182, FisN_19Lh180, FisN_19Hh181, FisN_19Lh181, FisN_19Hh180, FisN_19Hh182, FisN_20Lh154, FisN_20Hh154, FisN_8Lh102, FisN_8Hh102, FisN_9Hh354, FisN_9Lh354, FisN_5Hh313, FisN_5Lh313